Isopentenyl diphosphate biosynthesis via DXP pathway in Ehrlichia minasensis

Class: Isoprenoid biosynthesis. Proteins placed by automatic annotation (unreviewed entries).

Sub-pathway: isopentenyl diphosphate from 1-deoxy-D-xylulose 5-phosphate
Step 1 of 6: 1-deoxy-D-xylulose-5-phosphate reductoisomerase (EC 1.1.1.267). Genes: dxr (DRF75_01120, A0A4Q6I8T7)
  2-C-methyl-D-erythritol 4-phosphate + NADP(+) = 1-deoxy-D-xylulose 5-phosphate + NADPH + H(+) [RHEA:13717]
Step 3 of 6: 4-(cytidine 5'-diphospho)-2-C-methyl-D-erythritol kinase (EC 2.7.1.148). Genes: ispE (DRF75_03260, A0A4V2BQN6)
  4-CDP-2-C-methyl-D-erythritol + ATP = 4-CDP-2-C-methyl-D-erythritol 2-phosphate + ADP + H(+) [RHEA:18437]
Step 4 of 6: 2-C-methyl-D-erythritol 2,4-cyclodiphosphate synthase (EC 4.6.1.12). Genes: ispF (DRF75_03125, A0A4Q6I9F1)
  4-CDP-2-C-methyl-D-erythritol 2-phosphate = 2-C-methyl-D-erythritol 2,4-cyclic diphosphate + CMP [RHEA:23864]
Step 5 of 6: (E)-4-hydroxy-3-methylbut-2-enyl-diphosphate synthase (flavodoxin) (EC 1.17.7.3). Genes: ispG (DRF75_01110, A0A4Q6IAH7)
  (2E)-4-hydroxy-3-methylbut-2-enyl diphosphate + oxidized [flavodoxin] + H2O + 2 H(+) = 2-C-methyl-D-erythritol 2,4-cyclic diphosphate + reduced [flavodoxin] [RHEA:43604]
Step 6 of 6: 4-hydroxy-3-methylbut-2-enyl diphosphate reductase (EC 1.17.7.4). Genes: ispH (DRF75_00450, A0A4Q6IAR7)
  isopentenyl diphosphate + 2 oxidized [2Fe-2S]-[ferredoxin] + H2O = (2E)-4-hydroxy-3-methylbut-2-enyl diphosphate + 2 reduced [2Fe-2S]-[ferredoxin] + 2 H(+) [RHEA:24488]
  dimethylallyl diphosphate + 2 oxidized [2Fe-2S]-[ferredoxin] + H2O = (2E)-4-hydroxy-3-methylbut-2-enyl diphosphate + 2 reduced [2Fe-2S]-[ferredoxin] + 2 H(+) [RHEA:24825]
